# Steroid degradation - Rhodanobacter denitrificans
KEGG pathway rhd00984
Organism: Rhodanobacter denitrificans (Prokaryotes > Bacteria > other Gammaproteobacteria > Rhodanobacter)
The steps and any description are KEGG's general ones. This genome's genes are matched to them by orthology.
Class: Metabolism > Xenobiotics biodegradation and metabolism

Reactions
3-[(3aS,4S,5R,7aS)-5-Hydroxy-7a-methyl-1-oxooctahydro-1H-inden-4-yl]-3-oxopropanoyl-CoA => Acetyl-CoA + (3aS,4S,5R,7aS)-5-Hydroxy-7a-methyl-1-oxooctahydro-1H-indene-4-carboxyl-CoA. 3-[(3aS,4S,5R,7aS)-5-Hydroxy-7a-methyl-1-oxooctahydro-1H-inden-4-yl]-3-oxopropanoyl-CoA + CoA <=> (3aS,4S,5R,7aS)-5-Hydroxy-7a-methyl-1-oxooctahydro-1H-indene-4-carboxyl-CoA + Acetyl-CoA (R13479, EC 2.3.1.16). Catalysed by acetyl-CoA acyltransferase: R2APBS1_1780.
9-Carboxy-6-methyl-3,7-dioxononanoyl-CoA => Acetyl-CoA + 7-Carboxy-4-methyl-5-oxoheptanoyl-CoA. 9-Carboxy-6-methyl-3,7-dioxononanoyl-CoA + CoA <=> 7-Carboxy-4-methyl-5-oxoheptanoyl-CoA + Acetyl-CoA (R13483, EC 2.3.1.16). Catalysed by acetyl-CoA acyltransferase: R2APBS1_1780.
3,24-Dioxocholest-4-en-26-oyl-CoA => Propanoyl-CoA + 3-Oxochol-4-en-24-oyl-CoA. 3,24-Dioxocholest-4-en-26-oyl-CoA + CoA <=> 3-Oxochol-4-en-24-oyl-CoA + Propanoyl-CoA (R13467, EC 2.3.1.16). Catalysed by acetyl-CoA acyltransferase: R2APBS1_1780.
3,22-Dioxochol-4-en-24-oyl-CoA => Acetyl-CoA + 3-Oxopregnene-20-carboxyl-CoA. 3,22-Dioxochol-4-en-24-oyl-CoA + CoA <=> 3-Oxopregnene-20-carboxyl-CoA + Acetyl-CoA (R13471, EC 2.3.1.16). Catalysed by acetyl-CoA acyltransferase: R2APBS1_1780.
